Organism: Salmonella enterica sub enterica serovar Typhimurium LT2, genome GCF_000006945.2 (Gammaproteobacteria); 14 of 18 orthologous groups of one pathway present.

- Glk, Glucokinase (COG0837; EC 2.7.1.2): STM2403 (NP_461344.1, 321 aa)
- Pgi, Glucose-6-phosphate isomerase (COG0166; EC 5.3.1.9): STM4221 (NP_463086.1, 549 aa)
- OxdD, Oxalate decarboxylase/archaeal phosphoglucose isomerase (COG2140; EC 5.3.1.9): STM2757 (NP_461684.1, 280 aa)
- PfkA, 6-phosphofructokinase, ATP- or PPi-dependent (COG0205; EC 2.7.1.11;EC 2.7.1.90): STM4062 (NP_462943.1, 320 aa)
- RbsK, 6-phosphofructokinase, ribokinase family (COG0524; EC 2.7.1.11): STM0491 (NP_459486.1, 434 aa), STM1382 (NP_460347.1, 408 aa), STM2144 (NP_461088.1, 321 aa), STM3251 (NP_462164.1, 315 aa), STM3547 (NP_462448.3, 404 aa), STM3600 (NP_462501.1, 281 aa), STM3612 (NP_462513.1, 309 aa), STM3793 (NP_462692.1, 306 aa), STM3885 (NP_462784.1, 309 aa), STM4024 (NP_462904.3, 298 aa), STM4066 (NP_462947.1, 319 aa), STM4430 (NP_453701.1, 645 aa)
- Fba, Fructose bisphosphate aldolase, class II (COG0191; EC 4.1.2.13): STM3068 (NP_461984.1, 359 aa), STM3253 (NP_462166.1, 284 aa), STM3780 (NP_462679.1, 286 aa)
- FbaB, Fructose bisphosphate aldolase, class IA (COG1830; EC 4.1.2.13): STM2141 (NP_461085.1, 350 aa), STM4078 (NP_462959.1, 291 aa)
- TpiA, Triosephosphate isomerase (COG0149; EC 5.3.1.1): STM4081 (NP_462962.1, 255 aa)
- GapA, Glyceraldehyde-3-phosphate dehydrogenase (COG0057; EC 1.2.1.12): STM1290 (NP_460256.1, 331 aa), STM3070 (NP_461986.1, 348 aa)
- Pgk, 3-phosphoglycerate kinase (COG0126; EC 2.7.2.3): STM3069 (NP_461985.1, 387 aa)
- GpmA, Phosphoglycerate mutase, BPG-dependent (COG0588; EC 5.4.2.11): STM0772 (NP_459751.1, 250 aa)
- GpmI, Phosphoglycerate mutase, BPG-independent (COG0696; EC 5.4.2.12): STM3704 (NP_462604.1, 514 aa)
- Eno, Enolase (COG0148; EC 4.2.1.11): STM2952 (NP_461873.1, 432 aa)
- PykF, Pyruvate kinase (COG0469; EC 2.7.1.40): STM1378 (NP_460343.1, 470 aa), STM1888 (NP_460845.1, 480 aa)
Not found in this genome: Hxk (COG5026), Pfk2 (COG4809), Fba1 (COG3588), ApgM (COG3635)

Pathway or system: Glycolysis.
